DNA damage response > homologous recombination repair (HR) > DNA resection MRE11-RAD50-NBS1 (MRN) complex
Carpinus fangiana, MapMan bin assignment (PLAZA 5.0)

Identifier: 14.3.3
Parent bin: DNA damage response > homologous recombination repair (HR)
Child terms with annotated genes: DNA damage response > homologous recombination repair (HR) > DNA resection MRE11-RAD50-NBS1 (MRN) complex > component MRE11 (1); DNA damage response > homologous recombination repair (HR) > DNA resection MRE11-RAD50-NBS1 (MRN) complex > component RAD50 (2); DNA damage response > homologous recombination repair (HR) > DNA resection MRE11-RAD50-NBS1 (MRN) complex > component NBS1 (1)

DNA damage response > homologous recombination repair (HR) > DNA resection MRE11-RAD50-NBS1 (MRN) complex > component MRE11 (1):
- Cfa025591

DNA damage response > homologous recombination repair (HR) > DNA resection MRE11-RAD50-NBS1 (MRN) complex > component RAD50 (2):
Cfa014961, Cfa022909

DNA damage response > homologous recombination repair (HR) > DNA resection MRE11-RAD50-NBS1 (MRN) complex > component NBS1 (1):
- Cfa008016
